L-histidine degradation into L-glutamate in Sphingobacterium psychroaquaticum

Class: Amino-acid degradation. Proteins placed by automatic annotation (unreviewed entries).

Sub-pathway: N-formimidoyl-L-glutamate from L-histidine
Step 1 of 3: histidine ammonia-lyase (EC 4.3.1.3). Genes: SAMN05660862_3063 (A0A1X7KPK4)
  L-histidine = trans-urocanate + NH4(+) [RHEA:21232]
Step 2 of 3: urocanate hydratase (EC 4.2.1.49). Genes: SAMN05660862_3061 (A0A1X7KNZ6)
  4-imidazolone-5-propanoate = trans-urocanate + H2O [RHEA:13101]

Sub-pathway: L-glutamate from N-formimidoyl-L-glutamate (hydrolase route)
Step 1 of 1: formimidoylglutamase (EC 3.5.3.8). Genes: hutG (SAMN05660862_3060, A0A1X7KNK7)
  N-formimidoyl-L-glutamate + H2O = formamide + L-glutamate [RHEA:22492]
